RNA processing > pre-mRNA splicing > U2-type-intron-specific major spliceosome > U5 small nuclear ribonucleoprotein particle (snRNP) > protein factor (SNU114/U5-116kDa)
Medicago truncatula, MapMan bin assignment (PLAZA 5.0)

Identifier: 16.2.1.4.2
Parent bin: RNA processing > pre-mRNA splicing > U2-type-intron-specific major spliceosome > U5 small nuclear ribonucleoprotein particle (snRNP)

Genes assigned to this bin (1):
- Medtr4g116430
